Organism: Brevibacterium casei. Proteins placed by automatic annotation (unreviewed entries).

Sub-pathway: XMP from IMP
Step 1 of 1: IMP dehydrogenase (EC 1.1.1.205). Genes: guaB (I6H47_16815, A0A7T3ZZ71)
  IMP + NAD(+) + H2O = XMP + NADH + H(+) [RHEA:11708]

Pathway: XMP biosynthesis via de novo pathway (purine metabolism) in Brevibacterium casei.
